Fructose and mannose metabolism - Shouchella hunanensis
KEGG pathway shua00051
Organism: Shouchella hunanensis (Prokaryotes > Bacteria > Bacilli > Shouchella)
Projected from a reference pathway through KEGG orthologs, so not all of it need apply to this organism.
Class: Metabolism > Carbohydrate metabolism

GDP-Man biosynthesis, Fru-6P => GDP-Man (module M01000, partly present):
Step 1: D-Fructose 6-phosphate <=> D-Mannose 6-phosphate. D-Mannose 6-phosphate <=> D-Fructose 6-phosphate (R00772, EC 5.3.1.8). Catalysed by mannose-6-phosphate isomerase: manA (PQ477_13095); mannose-1-phosphate guanylyltransferase / mannose-6-phosphate isomerase: PQ477_05380.
Step 2: D-Mannose 6-phosphate <=> D-Mannose 1-phosphate. Reaction R01818. No gene is listed for this step.
Step 3: D-Mannose 1-phosphate => GDP-mannose. GTP + D-Mannose 1-phosphate <=> Diphosphate + GDP-mannose (R00885, EC 2.7.7.13). Catalysed by mannose-1-phosphate guanylyltransferase / mannose-6-phosphate isomerase: PQ477_05380.

Further reactions:
* D-Fructose => D-Fructose 6-phosphate. ATP + D-Fructose <=> ADP + D-Fructose 6-phosphate (R00760, EC 2.7.1.4). Catalysed by fructokinase: PQ477_13205.
* D-Fructose 6-phosphate => D-Fructose 1,6-bisphosphate. ATP + D-Fructose 6-phosphate <=> ADP + D-Fructose 1,6-bisphosphate (R00756, EC 2.7.1.11). Catalysed by 6-phosphofructokinase 1: pfkA (PQ477_01615).
* D-Fructose 1,6-bisphosphate => D-Fructose 6-phosphate. D-Fructose 1,6-bisphosphate + H2O <=> D-Fructose 6-phosphate + Orthophosphate (R00762, EC 3.1.3.11). Catalysed by fructose-1,6-bisphosphatase II: glpX (PQ477_06340).
* D-Fructose 1,6-bisphosphate <=> D-Glyceraldehyde 3-phosphate. D-Fructose 1,6-bisphosphate <=> Glycerone phosphate + D-Glyceraldehyde 3-phosphate (R01068, EC 4.1.2.13). Catalysed by fructose-bisphosphate aldolase, class I: PQ477_11085; fructose-bisphosphate aldolase, class II: PQ477_04345, fba (PQ477_06355).
* D-Glyceraldehyde 3-phosphate <=> Glycerone phosphate (R01015, EC 5.3.1.1). Catalysed by triosephosphate isomerase (TIM): tpiA (PQ477_02680).
* D-Fructose 1-phosphate <=> Glycerone phosphate + D-Glyceraldehyde (R02568, EC 4.1.2.13). Catalysed by fructose-bisphosphate aldolase, class I: PQ477_11085; fructose-bisphosphate aldolase, class II: PQ477_04345, fba.
* D-Fructose 1-phosphate => D-Fructose 1,6-bisphosphate. ATP + D-Fructose 1-phosphate <=> ADP + D-Fructose 1,6-bisphosphate (R13203, EC 2.7.1.56). Catalysed by 1-phosphofructokinase: pfkB (PQ477_14265).
* D-Fructose => D-Fructose 1-phosphate. Protein N(pi)-phospho-L-histidine + D-Fructose <=> Protein histidine + D-Fructose 1-phosphate (R03232, EC 2.7.1.202). Catalysed by fructose PTS system EIIA component: PQ477_05470; fructose PTS system EIIBC or EIIC component: PQ477_05475, PQ477_14270.
* Fructan => D-Fructose. Fructan(n+1) + H2O <=> D-Fructose + Fructan(n) (R00879, EC 3.2.1.80). Catalysed by fructan beta-fructosidase: PQ477_18240.
* D-Sorbitol <=> D-Fructose. D-Sorbitol + NAD+ <=> D-Fructose + NADH + H+ (R00875, EC 1.1.1.14). Catalysed by L-iditol 2-dehydrogenase: PQ477_12855, PQ477_12865.
* alpha-D-Glucose <=> D-Fructose (R00878, EC 5.3.1.5). Catalysed by xylose isomerase: xylA (PQ477_05610).
* D-Allose 6-phosphate <=> D-Allulose 6-phosphate (R09030, EC 5.3.1.6). Catalysed by ribose 5-phosphate isomerase B: rpiB (PQ477_06265).
* L-Fucose => L-Fucono-1,5-lactone. L-Fucose + NAD+ <=> L-Fucono-1,5-lactone + NADH + H+ (R08926, EC 1.1.1.122). Catalysed by D-threo-aldose 1-dehydrogenase: PQ477_10730.
* D-Mannitol 1-phosphate <=> D-Fructose 6-phosphate. D-Mannitol 1-phosphate + NAD+ <=> D-Fructose 6-phosphate + NADH + H+ (R00758, EC 1.1.1.17). Catalysed by mannitol-1-phosphate 5-dehydrogenase: PQ477_02300.
* Mannitol => D-Mannitol 1-phosphate. Protein N(pi)-phospho-L-histidine + Mannitol <=> Protein histidine + D-Mannitol 1-phosphate (R02704, EC 2.7.1.197). Catalysed by mannitol PTS system EIIA component: PQ477_02305, PQ477_11415; mannitol PTS system EIICBA or EIICB component: PQ477_02315.
